Clusters of the STRING functional association network
Organism: Cavia porcellus

Mostly uncharacterized, incl. Vasculin family, and Purine-rich element binding protein family: TMEM248, GAB3, CCDC122, C6orf118, TMEM69, FNDC11, CCDC17, GPBP1L1, GORAB, CCDC137, UNK, SCYL1, SCYL2, AHDC1, SCYL3, ZC3H10, BCDIN3D, GPBP1, TTYH1, TMEM64, PURB, PURG
Mixed, incl. Purine-rich element binding protein family, and Transmembrane 219: TMEM248, CCDC122, CCDC137, ZC3H10, BCDIN3D, TMEM64, PURB, PURG
Mixed, incl. Vasculin family, and Unkempt, zinc finger domain 1: GAB3, C6orf118, TMEM69, FNDC11, CCDC17, GPBP1L1, UNK, AHDC1, GPBP1, TTYH1
Vasculin family, and Fibronectin type III: TMEM69, FNDC11, CCDC17, GPBP1L1, GPBP1
Mostly uncharacterized, incl. Immediate early response, and Response to prostaglandin D: SH3BGRL2, H0UXS2_CAVPO, PPP1R15B, TAPBPL, Bhlhb9, GPRIN3, H0VMR5_CAVPO, EMP2, SMAGP, SRPX, PLEKHO1, GPM6B, IER5L, HAPLN3, Tmem179, PTGFR
Mixed, incl. GPCR-associated sorting protein 1-3, and Regulation of antigen processing and presentation of peptide antigen via MHC class I: H0UXS2_CAVPO, PPP1R15B, TAPBPL, Bhlhb9, H0VMR5_CAVPO, SMAGP
Mixed, incl. Immediate early response, and Response to prostaglandin D: EMP2, SRPX, GPM6B, IER5L, HAPLN3, Tmem179, PTGFR
Mostly uncharacterized, incl. PABIR1/2/3, and Spin/Ssty Family: SPIN1, CFAP100, SPATA9, FAM71F1, H0V1U7_CAVPO, MARCHF7, SPINDOC, GREB1, LOC101787258, RBM12B, TNK1, NYAP1, CCDC110, LRRC36, C10orf90, FAM122B, CUNH4orf17, C2orf73, C7orf31, CCDC38, C17orf98, C17orf50, TMEM60, C11orf42, ARHGAP31, FAM122A, LOC100721370, ALPK2, CUNH16orf46, MARCHF10, RCAN1, FAM229B, TNK2, DKKL1, LRCOL1, FAM216A, C1orf21, CUNH16orf95, EXPH5, FAM3A
Mostly uncharacterized, incl. PABIR1/2/3, and Spin/Ssty Family: SPIN1, FAM71F1, SPINDOC, GREB1, LOC101787258, TNK1, NYAP1, CCDC110, LRRC36, FAM122B, C7orf31, TMEM60, C11orf42, ARHGAP31, FAM122A, LOC100721370, CUNH16orf46, RCAN1, FAM229B, TNK2, DKKL1, LRCOL1, C1orf21, FAM3A
Mixed, incl. PABIR1/2/3, and Spin/Ssty Family: SPIN1, FAM71F1, SPINDOC, GREB1, LOC101787258, TNK1, CCDC110, LRRC36, FAM122B, C11orf42, ARHGAP31, FAM122A, LOC100721370, CUNH16orf46, RCAN1, TNK2, DKKL1, FAM3A
Mixed, incl. Mig-6 domain, and GREB1 N-terminal region: FAM71F1, GREB1, TNK1, CCDC110, LRRC36, C11orf42, ARHGAP31, CUNH16orf46, TNK2, DKKL1
Mixed, incl. Protein of unknown function (DUF3699) , and Leucine-rich repeat: FAM71F1, CCDC110, LRRC36, C11orf42, CUNH16orf46
Mixed, incl. Mig-6 domain, and GREB1 N-terminal region: GREB1, TNK1, ARHGAP31, TNK2, DKKL1
Mixed, incl. PABIR1/2/3, and Spin/Ssty Family: SPIN1, SPINDOC, FAM122B, FAM122A, LOC100721370, RCAN1, FAM3A
Mixed, incl. Colipase, and Neuronal tyrosine-phosphorylated phosphoinositide-3-kinase adapter: NYAP1, C7orf31, TMEM60, FAM229B, LRCOL1, C1orf21
Mixed, incl. Domain of unknown function DUF4200, and The RING-variant domain is a C4HC3 zinc-finger like motif found in a number of cellular and viral proteins. Some of these proteins have been shown both in vivo and in vitro to have ubiquitin E3 ligase activity.: CFAP100, SPATA9, MARCHF7, RBM12B, C10orf90, CUNH4orf17, CCDC38, ALPK2, MARCHF10, FAM216A, CUNH16orf95, EXPH5
Mixed, incl. Epicardium morphogenesis, and ALMS motif: MARCHF7, C10orf90, ALPK2, FAM216A, EXPH5
Domain of unknown function DUF4200, and The RING-variant domain is a C4HC3 zinc-finger like motif found in a number of cellular and viral proteins. Some of these proteins have been shown both in vivo and in vitro to have ubiquitin E3 ligase activity.: CFAP100, SPATA9, CCDC38, MARCHF10, CUNH16orf95
Mostly uncharacterized, incl. Protein STPG4, and Caudal homeobox: AGR2, C1orf116, MLF1, BTBD16, VSIG1, Rnf25, CCDC113, MEDAG, TTC1, C8orf74, Rmnd1, CDX2, SPIC, HAX1, STPG1, ADGRG7, ASCL3, TEX37, LOC100729790, CCDC153, GKN2, GKN1, CCDC172, CCDC125, SPINK4, LGALS4, H0W0R3_CAVPO, LOC100732911, STPG4, LOC100721062, CHIC1, PDAP1, SDR9C7, ARMT1, NKX3-1, MORN2, PRELID2, CHIC2, Klhdc7b, CUNH8orf76, NKD2, ENSCPOP00000028261, CCDC169, CEP57L1, ESM1, MANBAL, SPDEF, C16orf91, CCDC149, C5orf30
Mostly uncharacterized, incl. Protein STPG4, and Caudal homeobox: AGR2, C1orf116, BTBD16, VSIG1, Rnf25, MEDAG, TTC1, C8orf74, Rmnd1, CDX2, SPIC, STPG1, ADGRG7, TEX37, GKN2, GKN1, SPINK4, LGALS4, H0W0R3_CAVPO, LOC100732911, STPG4, CHIC1, PDAP1, SDR9C7, ARMT1, NKX3-1, MORN2, CHIC2, Klhdc7b, NKD2, CCDC169, ESM1, MANBAL, SPDEF, C16orf91, C5orf30
Mostly uncharacterized, incl. Caudal homeobox, and Cysteine-rich hydrophobic domain-containing protein 1/2: AGR2, BTBD16, VSIG1, MEDAG, TTC1, Rmnd1, CDX2, SPIC, TEX37, GKN2, GKN1, SPINK4, LGALS4, H0W0R3_CAVPO, LOC100732911, CHIC1, PDAP1, SDR9C7, ARMT1, CHIC2, Klhdc7b, CCDC169, ESM1, SPDEF, C16orf91, C5orf30
Mostly uncharacterized, incl. Caudal homeobox, and Cysteine-rich hydrophobic domain-containing protein 1/2: AGR2, BTBD16, MEDAG, TTC1, Rmnd1, CDX2, SPIC, TEX37, SPINK4, H0W0R3_CAVPO, LOC100732911, CHIC1, PDAP1, SDR9C7, ARMT1, CHIC2, Klhdc7b, CCDC169, ESM1, SPDEF, C5orf30
Mixed, incl. Caudal homeobox, and Lung goblet cell differentiation: AGR2, BTBD16, MEDAG, CDX2, SPIC, TEX37, SPINK4, H0W0R3_CAVPO, LOC100732911, PDAP1, Klhdc7b, CCDC169, ESM1, SPDEF, C5orf30
Mixed, incl. Lung goblet cell differentiation, and Caudal homeobox: AGR2, SPINK4, H0W0R3_CAVPO, LOC100732911, Klhdc7b, SPDEF
Mixed, incl. Caudal homeobox, and Hepatocyte growth factor receptor binding: MEDAG, CDX2, TEX37, PDAP1, ESM1
Mixed, incl. Cysteine-rich hydrophobic domain-containing protein 1/2, and Damage-control phosphatase ARMT1-like, metal-binding domain: TTC1, Rmnd1, CHIC1, SDR9C7, ARMT1, CHIC2
BRICHOS domain, and Galectin: VSIG1, GKN2, GKN1, LGALS4, C16orf91
Mixed, incl. Protein STPG4, and Specifically androgen-regulated gene protein: C1orf116, Rnf25, STPG1, ADGRG7, NKX3-1, NKD2
Mixed, incl. MET Receptor Activation, and Lymph circulation: HGF, LRIT3, DNAAF2, MET, LRIT2, LRIT1, HGFAC, Homez, RIPK4, RERGL, Map3k7cl, LOC100726809, HABP2, SVEP1, Mustn1, PTK7, COL22A1
Mostly uncharacterized, incl. Myeloid leukemia factor, and Domain of unknown function DUF4201: MLF1, CCDC113, HAX1, ASCL3, LOC100729790, CCDC153, CCDC172, CCDC125, LOC100721062, PRELID2, CUNH8orf76, ENSCPOP00000028261, CEP57L1, CCDC149
Mixed, incl. Myeloid leukemia factor, and Domain of unknown function DUF4201: MLF1, CCDC113, ASCL3, CCDC153, CCDC125, CCDC149
Mixed, incl. Cep57 centrosome localisation domain, and Sulfotransferase domain: LOC100729790, CCDC172, LOC100721062, ENSCPOP00000028261, CEP57L1
Mostly uncharacterized, incl. Neurensin, and Laa1/Sip1/HEATR5: PIANP, NRSN1, FEZ1, PHLDB1, VSIG10, ZNF365, TEPSIN, HEATR5B, NPDC1, ANKRD13D, HEATR5A, LRRC73, Ankub1, FAM174A, AJAP1, NSG1, CD99L2, Schip1, TTC17, SNCB, FEZ2, LINS1, SCOC, Pilra, C9orf16, FAM234A, PRSS53, TRMO, GLYATL3, NRSN2, TBKBP1
Mostly uncharacterized, incl. Neurensin, and Laa1/Sip1/HEATR5: NRSN1, FEZ1, PHLDB1, VSIG10, ZNF365, TEPSIN, HEATR5B, ANKRD13D, HEATR5A, LRRC73, Ankub1, FAM174A, Schip1, TTC17, SNCB, FEZ2, LINS1, SCOC, C9orf16, FAM234A, PRSS53, TRMO, GLYATL3, NRSN2
Mixed, incl. Laa1/Sip1/HEATR5, and Protein of unknown function DUF1180: VSIG10, TEPSIN, HEATR5B, ANKRD13D, HEATR5A, LRRC73, Ankub1, FAM174A, Schip1, TTC17, C9orf16, PRSS53, TRMO, GLYATL3
Mixed, incl. Laa1/Sip1/HEATR5, and Protein of unknown function DUF1180: VSIG10, HEATR5B, FAM174A, TTC17, TRMO, GLYATL3
Myosin light chain kinase activity, and Muscle cell fate specification: MYLK3, MYLK, MYL10, CALML4, ENSCPOP00000024624, MYLK2, ENSCPOP00000032059
Mixed, incl. Clathrin-coated vesicle cargo loading, and GPCR-chaperone: TEPSIN, ANKRD13D, LRRC73, Ankub1, C9orf16
FEZ-like protein, and Wing disc development: FEZ1, ZNF365, FEZ2, LINS1, SCOC
Mixed, incl. AJAP1/PANP C-terminus, and Neuronal vesicle trafficking-associated protein: PIANP, NPDC1, AJAP1, NSG1, CD99L2, Pilra
